Organism: Brucella cytisi. Proteins placed by automatic annotation (unreviewed entries).

Other members. Genes: lspA (BLA27_19490, A0A1J6I9T6)

Pathway: lipoprotein biosynthesis (signal peptide cleavage) (protein modification) in Brucella cytisi.
